Organism: Physcomitrium patens
Source: MapMan bin assignment (MapMan store resource 542)

Genes assigned to this bin (2):
- pp3c15_23280v3.1
- pp3c9_19250v3.1

MapMan bin: Photosynthesis > photophosphorylation > chlororespiration > NADH dehydrogenase-like (NDH) complex > subcomplex B > component PnsB1/NDF1
Identifier: 1.1.8.1.3.1
Parent bin: Photosynthesis > photophosphorylation > chlororespiration > NADH dehydrogenase-like (NDH) complex > subcomplex B
